A KEGG organism pathway
Organism: Mesocricetus auratus (golden hamster) (Eukaryotes > Animals > Mammals > Rodents)
Genes are placed on KEGG's reference pathway by orthology. The organism may not use every step.

Genes:
  Pole3 (101841194): DNA polymerase epsilon subunit 3 [K02326; EC 2.7.7.7]
  Ruvbl1 (101833588): ruvB-like 1 [K04499; EC 5.6.2.4]
  Uchl5 (101843219): ubiquitin carboxyl-terminal hydrolase isozyme L5 isoform X1 [K05610; EC 3.4.19.12]
  Actg1 (101839375): actin, cytoplasmic 2 [K05692]
  Actb (101844587): actin, cytoplasmic 1 [K05692]
  Hdac1 (101822951): histone deacetylase 1 [K06067; EC 3.5.1.98]
  Hdac2 (101836614): histone deacetylase 2 [K06067; EC 3.5.1.98]
  121139983: histone deacetylase 1-like [K06067; EC 3.5.1.98]
  Trrap (101834753): transformation\/transcription domain-associated protein isoform X6 [K08874]
  Yy1 (101831651): transcriptional repressor protein YY1 [K09201]
  Yy2 (106020717): transcription factor YY2 [K09201]
  Rbbp4 (101822682): histone-binding protein RBBP4 [K10752]
  101836521: histone-binding protein RBBP4 [K10752]
  101823521: histone H2A type 4 [K11251]
  101824849: histone H2A type 1-H-like [K11251]
  101826184: histone H2A.J [K11251]
  101828968: histone H2A type 3 [K11251]
  101829328: histone H2AX [K11251]
  101833610: core histone macro-H2A.1 isoform X1 [K11251]
  101837114: histone H2A.V isoform X1 [K11251]
  101838880: histone H2A-Bbd type 1-like [K11251]
  101840156: histone H2A type 1-E [K11251]
  101840911: core histone macro-H2A.2 [K11251]
  101841148: histone H2A type 1-E [K11251]
  101841418: histone H2A type 1-E [K11251]
  101843827: histone H2A-Bbd type 1-like [K11251]
  101843996: histone H2A type 1-E [K11251]
  101844064: histone H2A type 2-C [K11251]
  106021980: histone H2A-Bbd type 1-like [K11251]
  106022112: histone H2A.Z [K11251]
  110340248: histone H2A type 1-E [K11251]
  110343560: histone H2A type 2-B [K11251]
  121138008: histone H2A-Bbd type 2/3-like [K11251]
  121140055: histone H2A-Bbd type 2/3-like [K11251]
  121142393: histone H2A type 2-A [K11251]
  121142394: histone H2A type 2-A [K11251]
  121143551: histone H2A type 1-H [K11251]
  121143553: histone H2A type 1-B [K11251]
  121143554: histone H2A type 1-B [K11251]
  121143555: histone H2A type 1-B [K11251]
  121143556: histone H2A type 1-B [K11251]
  121143557: histone H2A type 1-B [K11251]
  121143558: histone H2A type 1-E [K11251]
  121144010: histone H2A.Z-like [K11251]
  Kat5 (101831441): histone acetyltransferase KAT5 isoform X1 [K11304; EC 2.3.1.48]
  Ing3 (101829723): inhibitor of growth protein 3 [K11319]
  Ep400 (101844243): E1A-binding protein p400 [K11320; EC 5.6.2.-]
  Brd8 (101829662): bromodomain-containing protein 8 [K11321]
  Epc1 (101830387): enhancer of polycomb-like protein [K11322]
  Epc2 (101838310): enhancer of polycomb-like protein [K11322]
  Dmap1 (101835197): DNA methyltransferase 1-associated protein 1 [K11324]
  Ruvbl2 (101844238): ruvB-like 2 [K11338; EC 5.6.2.3]
  Morf4l1 (101826650): mortality factor 4-like protein 1 isoform X3 [K11339]
  121135874: LOW QUALITY PROTEIN: mortality factor 4-like protein 1 [K11339]
  Actl6a (101844645): actin-like protein 6A isoform X1 [K11340]
  Yeats4 (101844690): YEATS domain-containing protein 4 [K11341]
  Morf4l2 (101835602): mortality factor 4-like protein 2 [K11342]
  Mrgbp (101843142): MRG-binding protein [K11343]
  Meaf6 (101841757): chromatin modification-related protein EAF6 [K11344]
  Mbd2 (101822582): methyl-CpG-binding domain protein 2 [K11590]
  Mbd3 (101831166): methyl-CpG-binding domain protein 3 [K11591]
  Chd3 (101842938): chromodomain-helicase-DNA-binding protein 3 [K11642; EC 5.6.2.-]
  Chd4 (106023215): chromodomain-helicase-DNA-binding protein 4 [K11643; EC 5.6.2.-]
  Smarca2 (101828402): probable global transcription activator SNF2L2 isoform X1 [K11647; EC 5.6.2.-]
  Smarca4 (101828829): transcription activator BRG1 isoform X1 [K11647; EC 5.6.2.-]
  Smarcb1 (101842421): SWI\/SNF-related matrix-associated actin-dependent regulator of chromatin subfamily B member 1 isoform X1 [K11648]
  Smarcc2 (101829455): SWI\/SNF complex subunit SMARCC2 isoform X1 [K11649]
  Smarcc1 (101830169): SWI\/SNF complex subunit SMARCC1 isoform X1 [K11649]
  Smarcd1 (101824053): SWI\/SNF-related matrix-associated actin-dependent regulator of chromatin subfamily D member 1 [K11650]
  Smarcd3 (101833304): SWI\/SNF-related matrix-associated actin-dependent regulator of chromatin subfamily D member 3 isoform X2 [K11650]
  Smarcd2 (101844107): LOW QUALITY PROTEIN: SWI\/SNF-related matrix-associated actin-dependent regulator of chromatin subfamily D member 2 [K11650]
  Smarce1 (101827769): SWI\/SNF-related matrix-associated actin-dependent regulator of chromatin subfamily E member 1 isoform X1 [K11651]
  Actl6b (101833186): actin-like protein 6B [K11652]
  Arid1a (101830620): LOW QUALITY PROTEIN: AT-rich interactive domain-containing protein 1A [K11653]
  Arid1b (101836254): LOW QUALITY PROTEIN: AT-rich interactive domain-containing protein 1B [K11653]
  Smarca5 (101838151): SWI\/SNF-related matrix-associated actin-dependent regulator of chromatin subfamily A member 5 [K11654; EC 5.6.2.-]
  Baz1a (101841564): bromodomain adjacent to zinc finger domain protein 1A [K11655]
  Chrac1 (101840323): chromatin accessibility complex protein 1 [K11656]
  Rsf1 (101822481): remodeling and spacing factor 1 [K11657]
  Baz1b (101823408): bromodomain adjacent to zinc finger domain protein 1B [K11658]
  Rbbp7 (101826886): histone-binding protein RBBP7 [K11659]
  Mta1 (101824779): metastasis-associated protein MTA1 isoform X1 [K11660]
  Mta2 (101831000): LOW QUALITY PROTEIN: metastasis-associated protein MTA2 [K11660]
  Mta3 (101837883): metastasis-associated protein MTA3 isoform X1 [K11660]
  Srcap (101840415): helicase SRCAP/SWR1 [K11661; EC 5.6.2.-]
  Actr6 (101831919): actin-related protein 6 isoform X1 [K11662]
  Znhit1 (121133939): zinc finger HIT domain-containing protein 1 [K11663]
  Vps72 (101832143): vacuolar protein sorting-associated protein 72 [K11664]
  Ino80 (101824913): chromatin-remodeling ATPase INO80 [K11665; EC 5.6.2.-]
  Ino80b (101836464): INO80 complex subunit B [K11666]
  Ino80c (101826225): INO80 complex subunit C [K11667]
  Ino80d (101840801): INO80 complex subunit D [K11668]
  Ino80e (101838443): INO80 complex subunit E [K11669]
  Tfpt (101834932): TCF3 fusion partner [K11670]
  Nfrkb (101832407): nuclear factor related to kappa-B-binding protein [K11671]
  Actr5 (101832137): actin-related protein 5 [K11672]
  Actr8 (101838243): actin-related protein 8 [K11673]
  Mcrs1 (101842324): microspherule protein 1 [K11674]
  Brd7 (101838873): bromodomain-containing protein 7 [K11723]
  Smarca1 (101828117): SWI/SNF-related matrix-associated actin-dependent regulator of chromatin subfamily A member 1 [K11727; EC 5.6.2.-]
  Bptf (101839908): nucleosome-remodeling factor subunit BPTF [K11728]
  Pbrm1 (101827101): protein polybromo-1 isoform X1 [K11757]
  Arid2 (101830839): AT-rich interactive domain-containing protein 2 [K11765]
  Dpf2 (101826139): zinc finger protein ubi-d4 isoform X2 [K13196]
  Baz2a (101831338): bromodomain adjacent to zinc finger domain protein 2A isoform X1 [K15224]
  Ss18 (101834598): protein SSXT [K15623]
  Ss18l1 (101840276): protein SSXT [K15623]
  Brd9 (101829937): bromodomain-containing protein 9 [K22184]
  Phf10 (101838263): BRG1-associated factor 45A [K22197]
  Dpf1 (101828865): zinc finger protein neuro-d4/cer-d4 [K22198]
  Dpf3 (101840461): zinc finger protein neuro-d4/cer-d4 [K22198]
  Gatad2b (101825949): transcriptional repressor p66-beta isoform X1 [K23194]
  Gatad2a (101838181): transcriptional repressor p66-alpha isoform X1 [K23194]
  Phf6 (101824841): PHD finger protein 6 [K23310]
  121133942: PHD finger protein 6-like [K23310]
  121138071: PHD finger protein 6-like [K23310]
  121138072: PHD finger protein 6-like [K23310]
  121138133: PHD finger protein 6-like [K23310]
  Bacc1 (101822729): chromatin complexes subunit BAP18 [K23406]
  Bcl7c (101827458): B-cell CLL/lymphoma 7 protein [K25605]
  Bcl7b (101842278): B-cell CLL/lymphoma 7 protein [K25605]
  Bcl7a (121133914): B-cell CLL/lymphoma 7 protein [K25605]
  Bicra (101830031): BRD4-interacting chromatin-remodeling complex-associated protein [K25612]
  101829946: cat eye syndrome critical region protein 2 [K25830]
  Baz2b (101842862): bromodomain adjacent to zinc finger domain protein 2B [K26167]
  Cdk2ap1 (101825251): cyclin-dependent kinase 2-associated protein 1 [K26454]

This pathway is ATP-dependent chromatin remodeling - Mesocricetus auratus (golden hamster).
KEGG pathway maua03082
Class: Genetic Information Processing > Chromosome
